Phenylacetate degradation in Pseudonocardia hydrocarbonoxydans

Class: Aromatic compound metabolism. Proteins placed by automatic annotation (unreviewed entries).

Member: phenylacetate--CoA ligase (EC 6.2.1.30). Genes: PHY01_49330 (A0A4Y3WWZ9)
  2-phenylacetate + ATP + CoA = phenylacetyl-CoA + AMP + diphosphate [RHEA:20956]
